Acetyl-CoA biosynthesis in Parvimonas micra

Class: Metabolic intermediate biosynthesis. Proteins placed by automatic annotation (unreviewed entries).

Sub-pathway: acetyl-CoA from acetate
Step 1 of 2: acetate kinase (EC 2.7.2.1). Genes: ackA (NW74_02090, A0A0B4S0R5)
  acetate + ATP = acetyl phosphate + ADP [RHEA:11352]
